1,4-dihydroxy-2-naphthoate biosynthesis in Barrientosiimonas humi

Class: Quinol/quinone metabolism. Proteins placed by automatic annotation (unreviewed entries).

Sub-pathway: 1,4-dihydroxy-2-naphthoate from chorismate
Step 2 of 7: 2-succinyl-5-enolpyruvyl-6-hydroxy-3-cyclohexene-1-carboxylic-acid synthase (EC 2.2.1.9). Genes: menD (FB554_0171, A0A542X8H5)
  isochorismate + 2-oxoglutarate + H(+) = 5-enolpyruvoyl-6-hydroxy-2-succinyl-cyclohex-3-ene-1-carboxylate + CO2 [RHEA:25593]
Step 4 of 7: o-succinylbenzoate synthase (EC 4.2.1.113). Genes: menC (FB554_0136, A0A542X867)
  (1R,6R)-6-hydroxy-2-succinyl-cyclohexa-2,4-diene-1-carboxylate = 2-succinylbenzoate + H2O [RHEA:10196]
Step 6 of 7: 1,4-dihydroxy-2-naphthoyl-CoA synthase (EC 4.1.3.36). Genes: menB (FB554_0133, A0A542X853)
  2-succinylbenzoyl-CoA + H(+) = 1,4-dihydroxy-2-naphthoyl-CoA + H2O [RHEA:26562]
